Synthesis and degradation of ketone bodies in Lachancea fermentati
Subsystem of ecModel_batch_curated (Yeast-Species-GEMs, ec_Lachancea_fermentati_GEM), a genome-scale metabolic model of Lachancea fermentati. It holds 6 reactions and 2 genes.

1. acetyl-CoA C-acetyltransferase (r_0103), EC 2.3.1.9
   2 acetyl-CoA => acetoacetyl-CoA + coenzyme A  (cytoplasm)
   Genes: A0A1G4MJJ4_LACFM

2. acetyl-CoA C-acetyltransferase (reversible) (r_0103_REV), EC 2.3.1.9
   acetoacetyl-CoA + coenzyme A => 2 acetyl-CoA  (cytoplasm)
   Genes: A0A1G4MJJ4_LACFM

3. hydroxymethylglutaryl CoA synthase (No1) (r_0559No1)
   acetoacetyl-CoA + acetyl-CoA + H2O + 0.0041646 prot_A0A1G4M8P9 => 3-hydroxy-3-methylglutaryl-CoA + coenzyme A + H+  (cytoplasm)
   Genes: A0A1G4M8P9_LACFM

4. acetyl-CoA C-acetyltransferase (r_0104), EC 2.3.1.9
   2 acetyl-CoA => acetoacetyl-CoA + coenzyme A  (mitochondrion)
   Genes: A0A1G4MJJ4_LACFM

5. acetyl-CoA C-acetyltransferase (reversible) (r_0104_REV), EC 2.3.1.9
   acetoacetyl-CoA + coenzyme A => 2 acetyl-CoA  (mitochondrion)
   Genes: A0A1G4MJJ4_LACFM

6. hydroxymethylglutaryl CoA synthase (No1) (r_0560No1)
   acetoacetyl-CoA [mitochondrion] + acetyl-CoA [mitochondrion] + H2O [mitochondrion] + 0.0041646 prot_A0A1G4M8P9 [cytoplasm] => 3-hydroxy-3-methylglutaryl-CoA [mitochondrion] + coenzyme A [mitochondrion] + H+ [mitochondrion]
   Genes: A0A1G4M8P9_LACFM